One subsystem of Gut microbiome atlas model msp_1294, a genome-scale metabolic model of unclassified Veillonella (metagenomic species pangenome msp_1294): 5 reactions.
The model file names no subsystems; reactions are grouped by the subsystem or pathway that their identifiers have in BiGG, VMH, KEGG or MetaCyc, so a group may be only a fragment of its pathway.

- H2O + Selenomethionine <=> NH3 + 2-Oxobutyrate + Methaneselenol in the cytosol. Selenomethionine methanethiol-lyase (deaminating) (EC 4.4.1.11), no gene assigned.
- ATP + Selenate <=> PPi + Adenylylselenate in the cytosol. ATP:sulfate adenylyltransferase (EC 2.7.7.4), no gene assigned.
- H2O + Selenocystathionine => NH3 + Pyruvate + Selenohomocysteine in the cytosol. Selenocystathionine L-homocysteine-lyase (deaminating) (EC 4.4.1.8), no gene assigned.
- 3 NADPH + 3 H+ + Selenite => 3 H2O + 3 NADP + Selenide in the cytosol. Hydrogen selenide:NADP+ oxidoreductase (EC 1.8.1.-), no gene assigned.
- H2O + ATP + Selenide <=> Phosphate + AMP + 2 H+ + Selenophosphate in the cytosol. ATP:selenide, water phosphotransferase (EC 2.7.9.3), no gene assigned.

Subsystem: Selenocompound metabolism